# Amino acid metabolism > degradation > arginine > arginase

Organism: Hordeum vulgare
Source: MapMan bin assignment (PLAZA 5.0)

Genes assigned to this bin (1):
- Horvu_MOREX_2H01G033600

Identifier: 4.2.1.1
Parent bin: Amino acid metabolism > degradation > arginine
